Organism: Cyanidioschyzon merolae
Source: MapMan bin assignment (Mercator4 X4, Ensembl Plants 39)

Genes assigned to this bin (3):
- CYME_CMI293C (trehalose-6-phosohate synthase)
- CYME_CMP219C (alpha,alpha-Trehalose-phosphate synthase)
- CYME_CMS178C (trehalose-phosphatase)

MapMan bin: Enzyme classification > EC_2 transferases > EC_2 > 4 glycosyltransferase
Identifier: 50.2.4
Parent bin: Enzyme classification > EC_2 transferases
